Organism: Paraburkholderia dinghuensis. Proteins placed by automatic annotation (unreviewed entries).

Member: gamma-glutamyltransferase (EC 2.3.2.2); glutathione gamma-glutamate hydrolase (EC 3.4.19.13). Genes: ggt (D1Y85_02315, A0A3N6Q468)
  an N-terminal (5-L-glutamyl)-[peptide] + an alpha-amino acid = 5-L-glutamyl amino acid + an N-terminal L-alpha-aminoacyl-[peptide] [RHEA:23904]
  glutathione + H2O = L-cysteinylglycine + L-glutamate [RHEA:28807]
  an S-substituted glutathione + H2O = an S-substituted L-cysteinylglycine + L-glutamate [RHEA:59468]
Member: glutathione gamma-glutamate hydrolase (EC 3.4.19.13); gamma-glutamyltransferase (EC 2.3.2.2). Genes: ggt (D1Y85_04075, A0A3N6NCL3)
  an S-substituted glutathione + H2O = an S-substituted L-cysteinylglycine + L-glutamate [RHEA:59468]
  an N-terminal (5-L-glutamyl)-[peptide] + an alpha-amino acid = 5-L-glutamyl amino acid + an N-terminal L-alpha-aminoacyl-[peptide] [RHEA:23904]
  glutathione + H2O = L-cysteinylglycine + L-glutamate [RHEA:28807]

Pathway: glutathione metabolism (sulfur metabolism) in Paraburkholderia dinghuensis.
